Organism: Aureimonas AU20, genome GCF_001442755.1 (Alphaproteobacteria); 4 of 9 orthologous groups of one pathway present.

- PncB, Nicotinate phosphoribosyltransferase (COG1488; EC 6.3.4.21): M673_RS05130 (WP_061974161.1, 434 aa)
- NadD, Nicotinate mononucleotide adenylyltransferase (COG1057; EC 2.7.7.18): M673_RS01315 (WP_082639112.1, 212 aa)
- NadE, NAD+ synthase (COG0171; EC 6.3.1.5): M673_RS10655 (WP_061976051.1, 690 aa)
- PncC, Nicotinamide mononucleotide deamidase (COG1546; EC 3.5.1.42): M673_RS11035 (WP_061976114.1, 171 aa)
Not found in this genome: NadB (COG0029), NadA (COG0379), NadC (COG0157), NadR (COG1056), NadR3 (COG3172)

Pathway or system: NAD biosynthesis.
